Aeromonas_bestiarum_S9_bc9__testmultiplegenomes_RAST_fbamodel_SEED_model (TheMEMOLab/SalmonMicrobialGenomeAtlas_SMGA): genome-scale metabolic model of Aeromonas bestiarum
File Aeromonas_bestiarum_S9_bc9__testmultiplegenomes.RAST.fbamodel.sbml in the GitHub repository TheMEMOLab/SalmonMicrobialGenomeAtlas_SMGA.

The model has 1398 reactions, 1337 metabolites and 1110 genes. Metabolites by compartment: cytosol_0 1099, extracellular_0 238.
The model file names no subsystems; reactions are grouped by the subsystem or pathway that their identifiers have in BiGG, VMH, KEGG or MetaCyc, so a group may be only a fragment of its pathway.

Subsystems (reactions, genes):
- Reactions with no subsystem: 312, 256
- Transport: 156, 259
- Exchange and demand reactions: 122, 0
- Purine metabolism: 80, 62
- Pyrimidine metabolism: 70, 41
- Fatty acid biosynthesis: 35, 24
- Glycine, serine and threonine metabolism: 25, 35
- Arginine and proline metabolism: 24, 36
- Glycolysis / Gluconeogenesis: 21, 35
- Porphyrin and chlorophyll metabolism: 21, 16
- Cysteine and methionine metabolism: 21, 20
- Alanine, aspartate and glutamate metabolism: 21, 39
- Lipopolysaccharide biosynthesis: 21, 22
- Phenylalanine, tyrosine and tryptophan biosynthesis: 19, 18
- Ubiquinone and other terpenoid-quinone biosynthesis: 18, 24
- Nicotinate and nicotinamide metabolism: 17, 22
- Valine, leucine and isoleucine degradation: 17, 18
- Pentose phosphate pathway: 15, 15
- Fatty acid elongation: 14, 9
- Histidine metabolism: 14, 16
- Amino sugar and nucleotide sugar metabolism: 14, 15
- Pantothenate and CoA biosynthesis: 13, 9
- Fatty Acid Degradation: 12, 11
- Folate biosynthesis: 12, 13
- Vitamin B6 metabolism: 12, 11
- Lysine biosynthesis: 12, 10
- Citrate cycle (TCA cycle): 11, 10
- Valine, leucine and isoleucine biosynthesis: 11, 13
- Pyruvate metabolism: 10, 15
- Propanoate metabolism: 10, 15
- Terpenoid backbone biosynthesis: 10, 7
- Riboflavin metabolism: 9, 8
- Galactose metabolism: 9, 14
- Starch and sucrose metabolism: 9, 9
- One carbon pool by folate: 9, 8
- Glyoxylate and dicarboxylate metabolism: 8, 11
- Thiamine metabolism: 8, 5
- biotin biosynthesis I: 8, 11
- Methane metabolism: 7, 7
- Nitrogen metabolism: 7, 10
- Peptidoglycan biosynthesis: 7, 5
- Streptomycin biosynthesis: 6, 7
- Glutathione metabolism: 6, 12
- Pentose and glucuronate interconversions: 6, 5
- Biotin metabolism: 6, 5
- molybdenum cofactor biosynthesis: 6, 7
- Phenylalanine metabolism: 5, 10
- Glycerophospholipid metabolism: 5, 5
- superpathway of chorismate metabolism: 5, 4
- Glycerolipid metabolism: 4, 8
- beta-Alanine metabolism: 4, 7
- Carbon fixation in photosynthetic organisms: 3, 3
- Lysine degradation: 3, 3
- Fructose and mannose metabolism: 3, 3
- Sulfur metabolism: 3, 7
- D-Glutamine and D-glutamate metabolism: 3, 3
- glycerol-3-phosphate to cytochrome bo oxidase electron transfer: 2, 4
- Taurine and hypotaurine metabolism: 2, 3
- Carbon fixation pathways in prokaryotes: 2, 5
- aerobic respiration I (cytochrome c): 2, 12
- Butanoate metabolism: 2, 7
- Lipid A-core biosynthesis (E. coli K-12): 2, 4
- Inositol phosphate metabolism: 2, 1
- Tyrosine metabolism: 2, 2
- Lipoic acid metabolism: 2, 2
- Tryptophan metabolism: 2, 1
- adenosylcobalamin biosynthesis II (aerobic): 2, 3
- D-Alanine metabolism: 2, 4
- Synthesis and degradation of ketone bodies: 2, 2
- long-chain fatty acid activation: 2, 5
- thiazole biosynthesis II (aerobic bacteria): 2, 2
- bis(guanylyl molybdenum cofactor) biosynthesis: 2, 1
- (aminomethyl)phosphonate degradation: 1, 2
- mixed acid fermentation: 1, 4
- glycerol degradation I: 1, 1
- superoxide radicals degradation: 1, 2
- ATP biosynthesis: 1, 9
- superpathway of methylglyoxal degradation: 1, 1
- sedoheptulose bisphosphate bypass: 1, 1
- methanogenesis from H2 and CO2: 1, 1
- Biosynthesis of siderophore group nonribosomal peptides: 1, 4
- S-adenosyl-L-methionine cycle I: 1, 1
- superpathway of (Kdo)2-lipid A biosynthesis: 1, 1
- spermine and spermidine degradation I: 1, 1
- sporopollenin precursors biosynthesis: 1, 1
- Cyanoamino acid metabolism: 1, 1
- L-lysine biosynthesis I: 1, 2
- superpathway of phospholipid biosynthesis I (bacteria): 1, 5
- 2-deoxy-D-glucose 6-phosphate degradation: 1, 1
- Butirosin and neomycin biosynthesis: 1, 1
- rubber biosynthesis: 1, 1
- glycerol degradation V: 1, 4
- formaldehyde oxidation II (glutathione-dependent): 1, 1
- Geraniol degradation: 1, 1
- Biosynthesis of unsaturated fatty acids: 1, 1
- ophiobolin F biosynthesis: 1, 1
- phenylmercury acetate degradation: 1, 1
- Selenocompound metabolism: 1, 1
- L-valine degradation I: 1, 1
- Aminobenzoate degradation: 1, 2
- superpathway of histidine, purine, and pyrimidine biosynthesis: 1, 1
- 9-decynoate biosynthesis: 1, 3
- superpathway of purine nucleotides de novo biosynthesis II: 1, 1
- Benzoate degradation: 1, 3
- aminopropanol phosphate biosynthesis II: 1, 1
- thiamine diphosphate biosynthesis I (E. coli): 1, 1
- L-lysine degradation VII: 1, 0
- cytidylyl molybdenum cofactor biosynthesis: 1, 1
- prenylated FMNH2 biosynthesis: 1, 1
- biotin biosynthesis II: 1, 1
- thiazole biosynthesis I (facultative anaerobic bacteria): 1, 1
- guanylyl molybdenum cofactor biosynthesis: 1, 1
- pyruvate fermentation to acetate and lactate I: 1, 4
- bis(tungstenpterin) cofactor biosynthesis: 1, 3
- methylerythritol phosphate pathway I: 1, 1
- UDP-N-acetyl-beta-L-fucosamine biosynthesis: 1, 1
- lipoate biosynthesis and incorporation III (Bacillus): 1, 1
- glycogen degradation I: 1, 1
- iron reduction and absorption: 1, 0

Biomass reaction GramNegativeBiomass auto biomass: 0.00280616 Putrescine + 0.0127511 TTP + 0.0192869 dGTP + 0.00280616 Sulfate + 0.00280616 Mg + 0.00280616 Calomide + 0.219088 L-Glutamate + DNA replication + 0.120677 L-Tyrosine + 0.50987 Glycine + 0.00280616 NAD + 0.00280616 Riboflavin + 0.00280616 ACP + Protein biosynthesis + 35.5403 H2O + 0.00280616 Ubiquinone-8 + 0.285438 L-Lysine + 0.00280616 Tetrahydrofolate + 0.0192869 dCTP + 0.00280616 UDP-N-acetylglucosamine + 0.427934 L-Alanine + 0.00280616 Co2+ + 0.0311453 Phosphatidylglycerol dioctadecanoyl + 0.00280616 10-Formyltetrahydrofolate + 0.135407 GTP + 0.00280616 FMN + 0.184355 L-Proline + 0.375389 L-Leucine + 0.241799 L-Isoleucine + 0.00280616 Fe2+ + 0.00280616 Siroheme + 0.00280616 Cu2+ + 0.00280616 5-Methyltetrahydrofolate + RNA transcription + 0.00280616 BIOT + 0.00280616 GSH + 0.00280616 FAD + 0.154519 L-Phenylalanine + 0.00280616 fe3 + 0.00280616 Menaquinone 8 + 0.00280616 NADP + 0.0792636 L-Histidine + 0.219088 L-Glutamine + 0.0311453 Stearoylcardiolipin (B. subtilis) + 0.127801 L-Methionine + 0.00280616 CoA + 0.0250106 core oligosaccharide lipid A + 0.179456 L-Serine + 0.00280616 Ca2+ + 0.352233 L-Valine + 0.00280616 TPP + 0.0472019 L-Tryptophan + 0.0841036 CTP + 0.0908319 UTP + 0.00280616 Cl- + 0.0127511 dATP + 0.0311453 phosphatidylethanolamine dioctadecanoyl + 0.00280616 Pyridoxal phosphate + 0.211073 L-Threonine + 0.00280616 S-Adenosyl-L-methionine + 0.0250106 Bactoprenyl diphosphate + 0.00280616 K+ + 0.00280616 Spermidine + 0.200831 L-Aspartate + 0.0761465 L-Cysteine + 0.00280616 Heme + 0.0250106 Peptidoglycan polymer (n subunits) + 40.1102 ATP + 0.00280616 Mn2+ + 0.200831 L-Asparagine + 0.00280616 Zn2+ + 0.00280616 2-Demethylmenaquinone 8 + 0.246697 L-Arginine => Biomass + 0.0250106 Peptidoglycan polymer (n-1 subunits) + 39.9972 Phosphate + 40 ADP + 0.00280616 Cobinamide + 0.484594 PPi + 40 H+ + 0.00280616 apo-ACP + 0.00280616 Dimethylbenzimidazole